Organism: Aporhodopirellula rubra. Proteins placed by automatic annotation (unreviewed entries).

Sub-pathway: glutaryl-CoA from L-lysine
Step 6 of 6: dihydrolipoyllysine-residue succinyltransferase (EC 2.3.1.61). Genes: FHS27_005460 (A0A7W5H901)
  N(6)-[(R)-dihydrolipoyl]-L-lysyl-[protein] + succinyl-CoA = N(6)-[(R)-S(8)-succinyldihydrolipoyl]-L-lysyl-[protein] + CoA [RHEA:15213]

Pathway: L-lysine degradation via saccharopine pathway (amino-acid degradation) in Aporhodopirellula rubra.
